Pathway: Methane metabolism - Persicobacter psychrovividus
KEGG pathway ppsv00680
Organism: Persicobacter psychrovividus (Prokaryotes > Bacteria > Bacteroidota > Persicobacter)
The steps and any description are KEGG's general ones. This genome's genes are matched to them by orthology.
Class: Metabolism > Energy metabolism

[Formaldehyde assimilation, serine pathway (module M00346, partly present)]
(1) Glycine => L-Serine. 5,10-Methylenetetrahydrofolate + Glycine + H2O <=> Tetrahydrofolate + L-Serine (R00945, EC 2.1.2.1). Catalysed by glycine hydroxymethyltransferase: glyA (PEPS_25980).
(2) L-Serine => Hydroxypyruvate. Reaction R00588. No gene is listed for this step.
(3) Hydroxypyruvate => D-Glycerate. D-Glycerate + NAD+ <=> Hydroxypyruvate + NADH + H+ (R01388, EC 1.1.1.29). Catalysed by glycerate dehydrogenase: PEPS_32060.
(4) D-Glycerate => 2-Phospho-D-glycerate. Reaction R08572. No gene is listed for this step.
(5) 2-Phospho-D-glycerate <=> Phosphoenolpyruvate. 2-Phospho-D-glycerate <=> Phosphoenolpyruvate + H2O (R00658, EC 4.2.1.11). Catalysed by enolase 1/2/3: eno_1 (PEPS_23290), eno_2 (PEPS_37940).
(6) Phosphoenolpyruvate => Oxaloacetate. Orthophosphate + Oxaloacetate <=> H2O + Phosphoenolpyruvate + CO2 (R00345, EC 4.1.1.31). Catalysed by phosphoenolpyruvate carboxylase: ppc (PEPS_32940).
(7) Oxaloacetate => (S)-Malate. (S)-Malate + NAD+ <=> Oxaloacetate + NADH + H+ (R00342, EC 1.1.1.37). Catalysed by malate dehydrogenase: mdh (PEPS_25610).
(8) (S)-Malate => L-Malyl-CoA. Reaction R01256. No gene is listed for this step.
(9) L-Malyl-CoA => Glyoxylate. Reaction R00473. No gene is listed for this step.
(10) Glyoxylate => Glycine. Reaction R00588. No gene is listed for this step.

[Coenzyme M biosynthesis (module M00358, partly present)]
(1) Phosphoenolpyruvate => (2R)-O-Phospho-3-sulfolactate. (2R)-O-Phospho-3-sulfolactate <=> Sulfite + Phosphoenolpyruvate (R07476, EC 4.4.1.19). Catalysed by phosphosulfolactate synthase: PEPS_24080.
(2) (2R)-O-Phospho-3-sulfolactate => (2R)-3-Sulfolactate. (2R)-O-Phospho-3-sulfolactate + H2O <=> (2R)-3-Sulfolactate + Orthophosphate (R05789, EC 3.1.3.71). Catalysed by 2-phosphosulfolactate phosphatase: comB (PEPS_19790).
(3) (2R)-3-Sulfolactate => 3-Sulfopyruvate. (2R)-3-Sulfolactate + NAD+ <=> 3-Sulfopyruvate + NADH + H+ (R07136, EC 1.1.1.337, 1.1.1.37). Catalysed by malate dehydrogenase: mdh; L-2-hydroxycarboxylate dehydrogenase (NAD+): PEPS_23260.
(4) 3-Sulfopyruvate => Sulfoacetaldehyde. Reaction R05774. No gene is listed for this step.
(5) Sulfoacetaldehyde => Coenzyme M. Reaction R09153. No gene is listed for this step.

[Serine biosynthesis, glycerate-3P => serine (module M00020, partly present)]
(1) 3-Phospho-D-glycerate => 3-Phosphonooxypyruvate. 3-Phospho-D-glycerate + NAD+ <=> 3-Phosphonooxypyruvate + NADH + H+ (R01513, EC 1.1.1.95). Catalysed by D-3-phosphoglycerate dehydrogenase / 2-oxoglutarate reductase: PEPS_08580, PEPS_15450.
(2) 3-Phosphonooxypyruvate => O-Phospho-L-serine. O-Phospho-L-serine + 2-Oxoglutarate <=> 3-Phosphonooxypyruvate + L-Glutamate (R04173, EC 2.6.1.52). Catalysed by phosphoserine aminotransferase: serC (PEPS_15550).
(3) O-Phospho-L-serine => L-Serine. Reaction R00582. No gene is listed for this step.

[Formaldehyde assimilation, xylulose monophosphate pathway (module M00344, partly present)]
(1) Formaldehyde => Glycerone. Reaction R01440. No gene is listed for this step.
(2) Glycerone => Glycerone phosphate. Reaction R01011. No gene is listed for this step.
(3) Glycerone phosphate <=> D-Fructose 1,6-bisphosphate. D-Fructose 1,6-bisphosphate <=> Glycerone phosphate + D-Glyceraldehyde 3-phosphate (R01068, EC 4.1.2.13). Catalysed by fructose-bisphosphate aldolase, class II: PEPS_09880, PEPS_35300.
(4) D-Fructose 1,6-bisphosphate => D-Fructose 6-phosphate. D-Fructose 1,6-bisphosphate + H2O <=> D-Fructose 6-phosphate + Orthophosphate (R00762, EC 3.1.3.11). Catalysed by fructose-1,6-bisphosphatase I: fbp (PEPS_20480).

[Further reactions]
* Acetate <=> Acetyl phosphate. ATP + Acetate <=> ADP + Acetyl phosphate (R00315, EC 2.7.2.1). Catalysed by acetate kinase: ackA_1 (PEPS_13150), ackA_2 (PEPS_13160).
* Acetyl phosphate <=> Acetyl-CoA. Acetyl-CoA + Orthophosphate <=> CoA + Acetyl phosphate (R00230, EC 2.3.1.8). Catalysed by phosphate acetyltransferase: PEPS_13180.
* Acetate <=> Acetyl-CoA. ATP + Acetate + CoA <=> AMP + Diphosphate + Acetyl-CoA (R00235, EC 6.2.1.1). Catalysed by acetyl-CoA synthetase: acsA (PEPS_39880).
* D-Fructose 6-phosphate => D-Fructose 1,6-bisphosphate. ATP + D-Fructose 6-phosphate <=> ADP + D-Fructose 1,6-bisphosphate (R00756, EC 2.7.1.11). Catalysed by 6-phosphofructokinase 1: pfkA_1 (PEPS_18660), pfkA_2 (PEPS_39890); ATP-dependent phosphofructokinase / diphosphate-dependent phosphofructokinase: pfp (PEPS_15060).
* L-Serine => 5,10-Methylenetetrahydromethanopterin. L-Serine + 5,6,7,8-Tetrahydromethanopterin <=> 5,10-Methylenetetrahydromethanopterin + Glycine + H2O (R09099, EC 2.1.2.1). Catalysed by glycine hydroxymethyltransferase: glyA.
* 2-Phospho-D-glycerate <=> 3-Phospho-D-glycerate (R01518, EC 5.4.2.12). Catalysed by 2,3-bisphosphoglycerate-independent phosphoglycerate mutase: gpmI (PEPS_01650).
* Methylamine => N-Methyl-L-glutamate. Methylamine + L-Glutamate <=> Ammonia + N-Methyl-L-glutamate (R01586, EC 2.1.1.21). Catalysed by methylamine---glutamate N-methyltransferase subunit C: PEPS_09410.
